Organism: Selaginella moellendorffii
Source: MapMan bin assignment (PLAZA 5.0)

Main pathway (3):
SMO337G0103 SMO116G0247 SMO116G0394

Alternative pathway (1):
SMO119G0079

MapMan bin: Amino acid metabolism > biosynthesis > glutamate family > glutamate-derived amino acids > proline
Identifier: 4.1.1.1.4
Parent bin: Amino acid metabolism > biosynthesis > glutamate family > glutamate-derived amino acids
Child terms with annotated genes: Amino acid metabolism > biosynthesis > glutamate family > glutamate-derived amino acids > proline > main pathway (3); Amino acid metabolism > biosynthesis > glutamate family > glutamate-derived amino acids > proline > alternative pathway (1)
